MapMan bin: Carbohydrate metabolism > starch metabolism > biosynthesis
Species: Lupinus albus
Database: MapMan bin assignment (PLAZA 5.0)
Identifier: 3.2.2
Parent bin: Carbohydrate metabolism > starch metabolism
Child terms with annotated genes: Carbohydrate metabolism > starch metabolism > biosynthesis > plastidial phosphoglucose isomerase (2); Carbohydrate metabolism > starch metabolism > biosynthesis > plastidial phosphoglucomutase (1); Carbohydrate metabolism > starch metabolism > biosynthesis > ADP-glucose pyrophosphorylase (9); Carbohydrate metabolism > starch metabolism > biosynthesis > starch synthase activities (13); Carbohydrate metabolism > starch metabolism > biosynthesis > starch branching enzyme (4); Carbohydrate metabolism > starch metabolism > biosynthesis > ISA1-ISA2 isoamylase-type starch debranching complex (1)

Carbohydrate metabolism > starch metabolism > biosynthesis > plastidial phosphoglucose isomerase (2):
Lalb_Chr08g0242431, Lalb_Chr11g0065091

Carbohydrate metabolism > starch metabolism > biosynthesis > plastidial phosphoglucomutase (1):
Lalb_Chr02g0140861

Carbohydrate metabolism > starch metabolism > biosynthesis > ADP-glucose pyrophosphorylase (9):
- Lalb_Chr03g0025581
- Lalb_Chr04g0247361
- Lalb_Chr04g0247561
- Lalb_Chr11g0062271
- Lalb_Chr14g0369411
- Lalb_Chr18g0046301
- Lalb_Chr19g0138711
- Lalb_Chr20g0118521
- Lalb_Chr22g0354651

Carbohydrate metabolism > starch metabolism > biosynthesis > starch synthase activities (13):
Lalb_Chr02g0149541, Lalb_Chr02g0159331, Lalb_Chr04g0254151, Lalb_Chr06g0168591, Lalb_Chr08g0240201, Lalb_Chr11g0066911, Lalb_Chr12g0196081, Lalb_Chr12g0196091, Lalb_Chr13g0291431, Lalb_Chr15g0087621, Lalb_Chr17g0343041, Lalb_Chr18g0053401, Lalb_Chr21g0318691

Carbohydrate metabolism > starch metabolism > biosynthesis > starch branching enzyme (4):
Lalb_Chr20g0112101 Lalb_Chr11g0061611 Lalb_Chr25g0288581 Lalb_Chr15g0081511

Carbohydrate metabolism > starch metabolism > biosynthesis > ISA1-ISA2 isoamylase-type starch debranching complex (1):
Lalb_Chr16g0390891
